Organism: Spirosoma sordidisoli. Proteins placed by automatic annotation (unreviewed entries).

Sub-pathway: protoheme from protoporphyrin-IX
Step 1 of 1: protoporphyrin ferrochelatase (EC 4.98.1.1); coproporphyrin ferrochelatase (EC 4.99.1.9). Genes: hemH (EQG79_02465, A0A4Q2UTE2)
  heme b + 2 H(+) = protoporphyrin IX + Fe(2+) [RHEA:22584]
  Fe-coproporphyrin III + 2 H(+) = coproporphyrin III + Fe(2+) [RHEA:49572]

Not placed at a step:
Member: coproporphyrinogen III oxidase (coproporphyrin-forming) (EC 1.3.3.15). Genes: hemG (EQG79_20215, A0A4Q2UM95)
  coproporphyrinogen III + 3 O2 = coproporphyrin III + 3 H2O2 [RHEA:43436]

Pathway: protoheme biosynthesis (porphyrin-containing compound metabolism) in Spirosoma sordidisoli.
